Molybdopterin biosynthesis in Bacillus yapensis

Class: Cofactor biosynthesis. Proteins placed by automatic annotation (unreviewed entries).

Member: molybdopterin molybdotransferase (EC 2.10.1.1). Genes: EKG37_11600 (A0A431W7T0), EKG37_08330 (A0A431WCL8), EKG37_08325 (A0A431WCP3)
  adenylyl-molybdopterin + molybdate = Mo-molybdopterin + AMP + H(+) [RHEA:35047]
Member: GTP 3',8-cyclase (EC 4.1.99.22). Genes: moaA (EKG37_11590, A0A3S0IU58)
  GTP + AH2 + S-adenosyl-L-methionine = (8S)-3',8-cyclo-7,8-dihydroguanosine 5'-triphosphate + 5'-deoxyadenosine + L-methionine + A + H(+) [RHEA:49576]
Member: cyclic pyranopterin monophosphate synthase (EC 4.6.1.17). Genes: moaC (EKG37_18720, A0A431VWM6)
  (8S)-3',8-cyclo-7,8-dihydroguanosine 5'-triphosphate = cyclic pyranopterin phosphate + diphosphate [RHEA:49580]
Other members. Genes: moaD (EKG37_08315, A0A3S0IDI9), EKG37_15035 (A0A431W2E1)
